A KEGG organism pathway
Organism: Geodermatophilus sp. DSM 44513
Derived from the reference map by orthology, which does not show that the pathway is active here.
Only part of this genome's gene assignments is listed here.

Reaction sequence 1 (genes listed for only part of it)
(1) Glycine + Lipoylprotein => [Protein]-S8-aminomethyldihydrolipoyllysine + CO2. Reaction R03425.
(2) [Protein]-S8-aminomethyldihydrolipoyllysine + Tetrahydrofolate <=> Dihydrolipoylprotein + 5,10-Methylenetetrahydrofolate + Ammonia (R04125, EC 2.1.2.10). Catalysed by glycine cleavage system T protein (aminomethyltransferase): gcvT (RTG05_08350).
(3) Dihydrolipoylprotein <=> Lipoylprotein. Dihydrolipoylprotein + NAD+ <=> Lipoylprotein + NADH + H+ (R03815, EC 1.8.1.4). Catalysed by dihydrolipoyl dehydrogenase: lpdA (RTG05_08335).
(4) From the substrate of step 2: Glycine + Tetrahydrofolate => Ammonia + 5,10-Methylenetetrahydrofolate. Glycine + Tetrahydrofolate + NAD+ <=> 5,10-Methylenetetrahydrofolate + Ammonia + CO2 + NADH + H+ (R01221, EC 1.4.1.27). Catalysed by dihydrolipoyl dehydrogenase: lpdA; glycine cleavage system T protein (aminomethyltransferase): gcvT.

Further reactions
  Enzyme N6-(dihydrolipoyl)lysine <=> Enzyme N6-(lipoyl)lysine. Enzyme N6-(dihydrolipoyl)lysine + NAD+ <=> Enzyme N6-(lipoyl)lysine + NADH + H+ (R07618, EC 1.8.1.4). Catalysed by dihydrolipoyl dehydrogenase: lpdA.
  Links Thiamin diphosphate + 3-Methyl-2-oxobutanoic acid and 2-Methyl-1-hydroxypropyl-ThPP. 3-Methyl-2-oxobutanoic acid + Thiamin diphosphate <=> 2-Methyl-1-hydroxypropyl-ThPP + CO2 (R07599, EC 1.2.4.4). Catalysed by 2-oxoisovalerate dehydrogenase E1 component subunit alpha: pdhA (RTG05_20960).
  Links 2-Methyl-1-hydroxypropyl-ThPP + Enzyme N6-(lipoyl)lysine and Thiamin diphosphate + [Dihydrolipoyllysine-residue (2-methylpropanoyl)transferase] S-(2-methylpropanoyl)dihydrolipoyllysine. 2-Methyl-1-hydroxypropyl-ThPP + Enzyme N6-(lipoyl)lysine <=> [Dihydrolipoyllysine-residue (2-methylpropanoyl)transferase] S-(2-methylpropanoyl)dihydrolipoyllysine + Thiamin diphosphate (R07600, EC 1.2.4.4). Catalysed by 2-oxoisovalerate dehydrogenase E1 component subunit alpha: pdhA.
  Links Thiamin diphosphate + 4-Methyl-2-oxopentanoate and 3-Methyl-1-hydroxybutyl-ThPP. 4-Methyl-2-oxopentanoate + Thiamin diphosphate <=> 3-Methyl-1-hydroxybutyl-ThPP + CO2 (R07601, EC 1.2.4.4). Catalysed by 2-oxoisovalerate dehydrogenase E1 component subunit alpha: pdhA.
  Links 3-Methyl-1-hydroxybutyl-ThPP + Enzyme N6-(lipoyl)lysine and Thiamin diphosphate + [Dihydrolipoyllysine-residue (2-methylpropanoyl)transferase] S-(3-methylbutanoyl)dihydrolipoyllysine. 3-Methyl-1-hydroxybutyl-ThPP + Enzyme N6-(lipoyl)lysine <=> [Dihydrolipoyllysine-residue (2-methylpropanoyl)transferase] S-(3-methylbutanoyl)dihydrolipoyllysine + Thiamin diphosphate (R07602, EC 1.2.4.4). Catalysed by 2-oxoisovalerate dehydrogenase E1 component subunit alpha: pdhA.
  Links Thiamin diphosphate + (S)-3-Methyl-2-oxopentanoic acid and 2-Methyl-1-hydroxybutyl-ThPP. (S)-3-Methyl-2-oxopentanoic acid + Thiamin diphosphate <=> 2-Methyl-1-hydroxybutyl-ThPP + CO2 (R07603, EC 1.2.4.4). Catalysed by 2-oxoisovalerate dehydrogenase E1 component subunit alpha: pdhA.
  Links 2-Methyl-1-hydroxybutyl-ThPP + Enzyme N6-(lipoyl)lysine and Thiamin diphosphate + [Dihydrolipoyllysine-residue (2-methylpropanoyl)transferase] S-(2-methylbutanoyl)dihydrolipoyllysine. 2-Methyl-1-hydroxybutyl-ThPP + Enzyme N6-(lipoyl)lysine <=> [Dihydrolipoyllysine-residue (2-methylpropanoyl)transferase] S-(2-methylbutanoyl)dihydrolipoyllysine + Thiamin diphosphate (R07604, EC 1.2.4.4). Catalysed by 2-oxoisovalerate dehydrogenase E1 component subunit alpha: pdhA.

The pathway described above: Lipoic acid metabolism - Geodermatophilus sp. DSM 44513
KEGG pathway geod00785
Class: Metabolism > Metabolism of cofactors and vitamins
